PlantSEED subsystem: One-carbon metabolism

Organism: Gossypium raimondii. PlantSEED functional roles with their genes and reactions; genes were assigned by protein similarity to curated Arabidopsis enzymes.

Formate dehydrogenase (EC 1.2.1.2)
  genes: Gorai.001G261400.1
  NAD + Formate <=> NADH + CO2

Class: Other

MetaCyc pathways covered: formate oxidation to CO2